Valine biosynthesis

Organism: Gossypium raimondii
Source: Plant Reactome R-GRA-1119600; GO: L-valine biosynthetic process (GO:0009099)

Inferred computationally, by protein orthology, from the curated rice pathway; names of forms and residue numbers follow that pathway's proteins.

Part of: Amino acid biosynthesis

Steps in order:

1. acetolactate synthase
Inputs: 2 PYR
Outputs: 2-acetolactate + CO2
Location: cytosol
Enzyme or catalyst: acetolactate synthase, acetolactate synthase activity (EC 2.2.1.6)
Where:
  PYR = pyruvate
  2-acetolactate = (2S)-2-hydroxy-2-methyl-3-oxobutanoic acid
  acetolactate synthase = any of Homologues of ACT domain containing protein (LOC_OS11G14950.1), Homologues of ACT domain containing protein (LOC_OS02G39570.1), Homologues of Indole-3-pyruvic acid decarboxylase (LOC_OS07G49250.1), LOC105783484, Homologues of tartronate-semialdehyde synthase
  Homologues of ACT domain containing protein (LOC_OS11G14950.1) = any of LOC105783847, B456_006G233200
  Homologues of ACT domain containing protein (LOC_OS02G39570.1) = any of LOC105783847, LOC105796317
  Homologues of Indole-3-pyruvic acid decarboxylase (LOC_OS07G49250.1) = any of LOC105799966, LOC105799965, B456_011G033400, LOC105789937
  Homologues of tartronate-semialdehyde synthase = any of LOC105799966, LOC105799965, B456_011G033400, LOC105789937
Followed by: step 2

2. ketol-acid reductoisomerase
Inputs: 2-acetolactate + NADPH + H+
Outputs: 2,3-dihydroxy-isovalerate + NADP+
Location: cytosol
Enzyme or catalyst: Homologues of ketol-acid reductoisomerase (LOC_OS05G49800.1), ketol-acid reductoisomerase activity (EC 1.1.1.86)
Where:
  2,3-dihydroxy-isovalerate = (R)-2,3-dihydroxy-3-methylbutanoic acid
  Homologues of ketol-acid reductoisomerase (LOC_OS05G49800.1) = any of LOC105787031, LOC105773185, LOC105776022
Followed by: step 3

3. dihydroxy-acid dehydratase
Inputs: 2,3-dihydroxy-isovalerate
Outputs: H2O + KIV
Location: cytosol
Enzyme or catalyst: Homologues of dihydroxy-acid dehydratase (LOC_OS08G44530.1), dihydroxy-acid dehydratase activity (EC 4.2.1.9)
Where:
  KIV = 3-methyl-2-oxobutanoate
  Homologues of dihydroxy-acid dehydratase (LOC_OS08G44530.1) = any of LOC105796574, B456_011G1614001
Followed by: step 4
Leads on, in another pathway, to: 2-isopropylmalate synthase (in Leucine biosynthesis); Branched-chain amino acid aminotransferase (in Pantothenate biosynthesis I)

4. branched-chain amino acid aminotransferase - reverse
Inputs: L-Glu + KIV
Outputs: L-Val + 2OG
Location: cytosol
Where:
  L-Glu = L-glutamate(1-)
  L-Val = L-valine zwitterion
  2OG = 2-oxoglutarate(2-)

Participating genes (13): B456_006G233200, B456_011G033400, B456_011G1614001, LOC105773185, LOC105776022, LOC105783484, LOC105783847, LOC105787031, LOC105789937, LOC105796317, LOC105796574, LOC105799965, LOC105799966